One subsystem of EMBL GEMs Crocinitomix catalasitica ATCC 23190, a genome-scale metabolic model of Crocinitomix catalasitica ATCC 23190: 4 reactions and 3 genes.
The model file names no subsystems; reactions are grouped by the subsystem or pathway that their identifiers have in BiGG, VMH, KEGG or MetaCyc, so a group may be only a fragment of its pathway.

- Flavin adenine dinucleotide reduced + O2 + 4-Hydroxyphenylacetate → Flavin adenine dinucleotide oxidized + H2O + 3-4-Dihydroxyphenylacetate in the cytosol. 4 hydroxyphenylacetate 3 monooxygenase FADH2 (EC 1.14.14.9), no gene assigned.
- O2 + 3-4-Dihydroxyphenylacetate → H+ + 2-Hydroxy-5-carboxymethylmuconate-Semialdehyde in the cytosol. 3 4 dihydroxyphenylacetate 2 3 dioxygenase (EC 1.13.11.15), encoded by WP_027419888.1.
- H2O + Nicotinamide adenine dinucleotide + 2-Hydroxy-5-carboxymethylmuconate-Semialdehyde → 2 H+ + Nicotinamide adenine dinucleotide - reduced + 5-Carboxymethyl-2-hydroxymuconate in the cytosol. 4 carboxy 2 hydroxymuconate 6 semialdehyde dehydrogenase (EC 1.2.1.60), encoded by WP_027418876.1.
- H+ + 5-Carboxy-2-oxohept-3-enedioate → CO2 + 2-Hydroxyhepta-2-4-dienedioate in the cytosol. 5 carboxy 2 oxohept 3 enedioate decarboxylation, encoded by WP_027420476.1.

Genes: WP_027418876.1, WP_027419888.1, WP_027420476.1

Subsystem: 4 hydroxyphenylacetate catabolism